Translation factors in Caldimicrobium thiodismutans TF1

Genome GCF_001548275.1 (Thermodesulfobacteriota); 11 of 21 orthologous groups present.

- TufA, Translation elongation factor EF-Tu, a GTPase (COG0050): THC_RS00580 (WP_068511825.1, 399 aa)
- Pth, Peptidyl-tRNA hydrolase (COG0193; EC 3.1.1.29): THC_RS04085 (WP_068513718.1, 185 aa)
  an N-acyl-L-alpha-aminoacyl-tRNA + H2O = an N-acyl-L-amino acid + a tRNA + H(+)
- PrfA, Protein chain release factor RF1 (COG0216): THC_RS05335 (WP_068514394.1, 368 aa)
- Efp, Translation elongation factor P (EF-P)/translation initiation factor 5A (eIF-5A) (COG0231): THC_RS05690 (WP_068516673.1, 187 aa)
- Tsf, Translation elongation factor EF-Ts (COG0264): THC_RS03395 (WP_068516606.1, 198 aa)
- InfC, Translation initiation factor IF-3 (COG0290): THC_RS03560 (WP_068513446.1, 174 aa)
- InfA, Translation initiation factor IF-1 (COG0361): THC_RS08495 (WP_068516138.1, 83 aa)
- FusA, Translation elongation factor EF-G, a GTPase (COG0480): THC_RS07485 (WP_068515561.1, 652 aa), THC_RS08365 (WP_068516068.1, 693 aa)
- InfB, Translation initiation factor IF-2, a GTPase (COG0532): THC_RS00175 (WP_068511589.1, 832 aa)
- PrfB, Protein chain release factor PrfB (COG1186): THC_RS06080 (WP_197650949.1, 398 aa)
- SelB, Selenocysteine-specific translation elongation factor SelB (COG3276): THC_RS00330 (WP_068511682.1, 639 aa)
Not found in this genome: SUI1 (COG0023), SUI2 (COG1093), GCD2 (COG1184), eRF1 (COG1503), GCD7 (COG1601), TIF6 (COG1976), EFB1 (COG2092), PrfC (COG4108), TEF1 (COG5256), GCD11 (COG5257)
